Isoleucine, leucine, valine biosynthesis in Entomobacter blattae G55GP

Genome GCF_014672835.1 (Alphaproteobacteria); 10 of 11 orthologous groups present.

- IlvA, Threonine deaminase (COG1171; EC 4.3.1.19): JGUZn3_RS00040 (WP_203413776.1, 403 aa)
  L-threonine = 2-oxobutanoate + NH4(+)
- IlvB, Acetolactate synthase large subunit (COG0028; EC 2.2.1.6): JGUZn3_RS05740 (WP_203414685.1, 605 aa)
  2 pyruvate + H(+) = (2S)-2-acetolactate + CO2
- IlvH, Acetolactate synthase small subunit (COG0440; EC 2.2.1.6): JGUZn3_RS05745 (WP_203414686.1, 171 aa), JGUZn3_RS12620 (WP_275402859.1, 41 aa)
  2 pyruvate + H(+) = (2S)-2-acetolactate + CO2
- IlvC, Ketol-acid reductoisomerase (COG0059; EC 1.1.1.86): JGUZn3_RS05750 (WP_203414687.1, 339 aa)
  (1) (2R)-2,3-dihydroxy-3-methylbutanoate + NADP(+) = (2S)-2-acetolactate + NADPH + H(+). (2) (2R,3R)-2,3-dihydroxy-3-methylpentanoate + NADP(+) = (S)-2-ethyl-2-hydroxy-3-oxobutanoate + NADPH + H(+)
- IlvD, Dihydroxyacid dehydratase (COG0129; EC 4.2.1.9): JGUZn3_RS08795 (WP_203413171.1, 573 aa)
  (2R)-2,3-dihydroxy-3-methylbutanoate = 3-methyl-2-oxobutanoate + H2O
- LeuA, Isopropylmalate synthase (COG0119; EC 2.3.3.13): JGUZn3_RS00890 (WP_203413922.1, 532 aa)
  3-methyl-2-oxobutanoate + acetyl-CoA + H2O = (2S)-2-isopropylmalate + CoA + H(+)
- LeuC, 3-isopropylmalate dehydratase large subunit (COG0065; EC 4.2.1.33): JGUZn3_RS00900 (WP_203413924.1, 469 aa)
  (2R,3S)-3-isopropylmalate = (2S)-2-isopropylmalate
- LeuD, 3-isopropylmalate dehydratase small subunit (COG0066; EC 4.2.1.33): JGUZn3_RS00905 (WP_203413925.1, 195 aa)
  (2R,3S)-3-isopropylmalate = (2S)-2-isopropylmalate
- IlvE, Branched-chain amino acid aminotransferase (COG0115; EC 2.6.1.42): JGUZn3_RS00895 (WP_203413923.1, 316 aa), JGUZn3_RS10885 (WP_203413530.1, 626 aa)
  L-leucine + 2-oxoglutarate = 4-methyl-2-oxopentanoate + L-glutamate
- AspB, Alanine aminotransferase (COG0436; EC 2.6.1.2): JGUZn3_RS09830 (WP_203413342.1, 401 aa), JGUZn3_RS09835 (WP_203413343.1, 400 aa), JGUZn3_RS10465 (WP_203413453.1, 416 aa)
  L-alanine + 2-oxoglutarate = pyruvate + L-glutamate
Not found in this genome: TyrB (COG1448)
